(R)-mevalonate biosynthesis in Ginkgo biloba

Class: Metabolic intermediate biosynthesis. Proteins placed by automatic annotation (unreviewed entries).

Sub-pathway: (R)-mevalonate from acetyl-CoA
Step 2 of 3: hydroxymethylglutaryl-CoA synthase (EC 2.3.3.10). Genes: HMGS2 (A0A2L0ARV1), HMGS1 (A0A2L0ARW0)
  acetoacetyl-CoA + acetyl-CoA + H2O = (3S)-3-hydroxy-3-methylglutaryl-CoA + CoA + H(+) [RHEA:10188]
Step 3 of 3: hydroxymethylglutaryl-CoA reductase (NADPH) (EC 1.1.1.34). Genes: Q5XQC9, HMGR (A0A385FV32), A0A3S8X7U0
  (R)-mevalonate + 2 NADP(+) + CoA = (3S)-3-hydroxy-3-methylglutaryl-CoA + 2 NADPH + 2 H(+) [RHEA:15989]
